Organism: Fusarium anthophilum. Proteins placed by automatic annotation (unreviewed entries).

Sub-pathway: (S)-allantoin from urate
Step 1 of 3: factor independent urate hydroxylase (EC 1.7.3.3). Genes: FANTH_191 (A0A8H5A074)
  urate + O2 + H2O = 5-hydroxyisourate + H2O2 [RHEA:21368]

Pathway: urate degradation (purine metabolism) in Fusarium anthophilum.
